A KEGG organism pathway
Organism: Pseudorhodobacter turbinis (Prokaryotes > Bacteria > Alphaproteobacteria > Pseudorhodobacter)
Derived from the reference map by orthology, which does not show that the pathway is active here.

## Genes
- EOK75_09745: RNA pyrophosphohydrolase [K08311; EC 3.6.1.-]
- EOK75_14865: Rne/Rng family ribonuclease [K08300; EC 3.1.26.12]
- EOK75_01670: phosphopyruvate hydratase [K01689; EC 4.2.1.11]
- pnp (EOK75_07600): polyribonucleotide nucleotidyltransferase [K00962; EC 2.7.7.8]
- EOK75_20010: DEAD/DEAH box helicase [K11927; EC 5.6.2.7]
- rnr (EOK75_09250): ribonuclease R [K12573; EC 3.1.13.1]
- EOK75_07750: DEAD/DEAH box helicase [K05592; EC 5.6.2.7]
- recQ (EOK75_17490): DNA helicase RecQ [K03654; EC 5.6.2.4]
- rho (EOK75_08580): transcription termination factor Rho [K03628]
- EOK75_03505: ribonuclease J [K12574; EC 3.1.-.-]
- dnaK (EOK75_10760): molecular chaperone DnaK [K04043]
- groL (EOK75_12020): chaperonin GroEL [K04077; EC 5.6.1.7]
- hfq (EOK75_02845): RNA chaperone Hfq [K03666]
- EOK75_00700: RNA degradosome polyphosphate kinase [K00937; EC 2.7.4.1]
- ppk2 (EOK75_15345): polyphosphate kinase 2 [K22468; EC 2.7.4.34]
- ppk2 (EOK75_00760): polyphosphate kinase 2 [K22468; EC 2.7.4.34]
- EOK75_08770: CCA tRNA nucleotidyltransferase [K00970; EC 2.7.7.19]

The pathway described above: RNA degradation - Pseudorhodobacter turbinis
KEGG pathway pseb03018
Class: Genetic Information Processing > Folding, sorting and degradation

The correct processing, quality control and turnover of cellular RNA molecules are critical to many aspects in the expression of genetic information. In eukaryotes, two major pathways of mRNA decay exist and both pathways are initiated by poly(A) shortening of the mRNA. In the 5' to 3' pathway, this is followed by decapping which then permits the 5' to 3' exonucleolytic degradation of transcripts. In the 3' to 5' pathway, the exosome, a large multisubunit complex, plays a key role. The exosome exists in archaeal cells, too. In bacteria, endoribonuclease E, a key enzyme involved in RNA decay and processing, organizes a protein complex called degradosome. RNase E or R interacts with the phosphate-dependent exoribonuclease polynucleotide phosphorylase, DEAD-box helicases, and additional factors in the RNA-degrading complex.
